Two-component system - Ehrlichia sp. JZT12
KEGG pathway ehj02020
Organism: Ehrlichia sp. JZT12 (Prokaryotes > Bacteria > Alphaproteobacteria > Ehrlichia)
Derived from the reference map by orthology, which does not show that the pathway is active here.
Class: Environmental Information Processing > Signal transduction

[Interactions and regulation (reference wiring, genes placed by orthology)]
- Nitrogen is linked to K6025_04785 [ntrY] (relation type not given).
- K6025_04785 [ntrY] activates K6025_04605 [ntrX] by phosphorylation.
- K6025_01865 [pleC] activates K6025_02350 [pleD] by phosphorylation.
- K6025_02350 [pleD] is linked to 3',5'-Cyclic diGMP (relation type not given).

[Genes]
- K6025_01510: substrate-binding domain-containing protein [K02040]
- K6025_01235: Do family serine endopeptidase [K04771; EC 3.4.21.107]
- K6025_04810: COX15/CtaA family protein [K02259; EC 1.17.99.9]
- dnaA (K6025_02195): (GenBank) chromosomal replication initiator protein DnaA [K02313]
- glnA (K6025_00440): (GenBank) type I glutamate--ammonia ligase [K01915; EC 6.3.1.2]
- K6025_04785: HAMP domain-containing protein [K13598; EC 2.7.13.3]
- K6025_04605: sigma-54 dependent transcriptional regulator [K13599]
- K6025_01865: sensor histidine kinase [K07716; EC 2.7.13.3]
- K6025_02350: PleD family two-component system response regulator [K02488; EC 2.7.7.65]
- K6025_01375: response regulator transcription factor [K13584]
- K6025_03780: cytochrome b/b6 [K00412]
- K6025_03775: cytochrome c1 [K00413]
- K6025_04655: cytochrome c family protein [K08738]
- K6025_01345: TolC family outer membrane protein [K12340]
